# Cimap1c
Organism: Rattus norvegicus (translated from human by orthology)
Evidence: text mining, prediction, high-throughput screens or automatic expansion of pathway diagrams; not curated as such by hand
Identifier: A0A8I6AQG6

Text-mined or predicted regulation:
- Transcription factors without a cited paper, each regulates transcription of Cimap1c: A0A8I5ZMQ8, Gata3, Mitf [PAZAR, DoRothEA confidence D]; Foxj2 [ReMap, DoRothEA confidence D]